L-glutamate degradation via mesaconate pathway in Pseudomonas asplenii

Class: Amino-acid degradation. Proteins placed by automatic annotation (unreviewed entries).

Sub-pathway: acetate and pyruvate from L-glutamate
Step 2 of 4: methylaspartate ammonia-lyase (EC 4.3.1.2). Genes: SAMN05216598_5179 (A0A1H1ZM26)
  (2S,3S)-3-methyl-L-aspartate = mesaconate + NH4(+) [RHEA:12829]
